Pathway: Folate biosynthesis - Candidatus Hepatoplasma crinochetorum
KEGG pathway hcr00790
Organism: Candidatus Hepatoplasma crinochetorum (Prokaryotes > Bacteria > Mycoplasmatota > Hepatoplasma)
Derived from the reference map by orthology, which does not show that the pathway is active here.
Class: Metabolism > Metabolism of cofactors and vitamins

Reactions:
GTP => Formamidopyrimidine nucleoside triphosphate. GTP + H2O <=> Formamidopyrimidine nucleoside triphosphate (R00428, EC 3.5.4.16). Catalysed by GTP cyclohydrolase I: X271_00330.
Formamidopyrimidine nucleoside triphosphate => 2,5-Diaminopyrimidine nucleoside triphosphate. Formamidopyrimidine nucleoside triphosphate + H2O <=> 2,5-Diaminopyrimidine nucleoside triphosphate + Formate (R05046, EC 3.5.4.16). Catalysed by GTP cyclohydrolase I: X271_00330.
2,5-Diaminopyrimidine nucleoside triphosphate <=> 2,5-Diamino-6-(5'-triphosphoryl-3',4'-trihydroxy-2'-oxopentyl)-amino-4-oxopyrimidine (R05048, EC 3.5.4.16). Catalysed by GTP cyclohydrolase I: X271_00330.
2,5-Diamino-6-(5'-triphosphoryl-3',4'-trihydroxy-2'-oxopentyl)-amino-4-oxopyrimidine => 7,8-Dihydroneopterin 3'-triphosphate. 7,8-Dihydroneopterin 3'-triphosphate + H2O <=> 2,5-Diamino-6-(5'-triphosphoryl-3',4'-trihydroxy-2'-oxopentyl)-amino-4-oxopyrimidine (R04639, EC 3.5.4.16). Catalysed by GTP cyclohydrolase I: X271_00330.
Dihydrofolate <=> Tetrahydrofolate. Tetrahydrofolate + NAD+ <=> Dihydrofolate + NADH + H+ (R00936, EC 1.5.1.3). Catalysed by dihydrofolate reductase: folA (X271_00122).
Dihydrofolate <=> Tetrahydrofolate. Tetrahydrofolate + NADP+ <=> Dihydrofolate + NADPH + H+ (R00939, EC 1.5.1.3). Catalysed by dihydrofolate reductase: folA.
Dihydrofolate <=> Folate. Dihydrofolate + NAD+ <=> Folate + NADH + H+ (R02235, EC 1.5.1.3). Catalysed by dihydrofolate reductase: folA.
Folate => Tetrahydrofolate. Tetrahydrofolate + 2 NAD+ <=> Folate + 2 NADH + 2 H+ (R00937, EC 1.5.1.3). Catalysed by dihydrofolate reductase: folA.
Folate => Tetrahydrofolate. Tetrahydrofolate + 2 NADP+ <=> Folate + 2 NADPH + 2 H+ (R00940, EC 1.5.1.3). Catalysed by dihydrofolate reductase: folA.
Dihydrofolate <=> Folate. Dihydrofolate + NADP+ <=> Folate + NADPH + H+ (R02236, EC 1.5.1.3). Catalysed by dihydrofolate reductase: folA.
7,8-Dihydrobiopterin => Tetrahydrobiopterin. Tetrahydrobiopterin + NADP+ <=> 7,8-Dihydrobiopterin + NADPH + H+ (R11765, EC 1.5.1.3). Catalysed by dihydrofolate reductase: folA.
